Isopentenyl diphosphate biosynthesis via DXP pathway in Kribbella antibiotica

Class: Isoprenoid biosynthesis. Proteins placed by automatic annotation (unreviewed entries).

Sub-pathway: isopentenyl diphosphate from 1-deoxy-D-xylulose 5-phosphate
Step 1 of 6: 1-deoxy-D-xylulose-5-phosphate reductoisomerase (EC 1.1.1.267). Genes: dxr (E1263_33280, A0A4R4YTA0)
  2-C-methyl-D-erythritol 4-phosphate + NADP(+) = 1-deoxy-D-xylulose 5-phosphate + NADPH + H(+) [RHEA:13717]
Step 2 of 6: 2-C-methyl-D-erythritol 4-phosphate cytidylyltransferase (EC 2.7.7.60). Genes: ispD (E1263_38785, A0A4R4YMD4)
  2-C-methyl-D-erythritol 4-phosphate + CTP + H(+) = 4-CDP-2-C-methyl-D-erythritol + diphosphate [RHEA:13429]
Step 3 of 6: 4-(cytidine 5'-diphospho)-2-C-methyl-D-erythritol kinase (EC 2.7.1.148). Genes: ispE (E1263_40700, A0A4R4YJE9)
  4-CDP-2-C-methyl-D-erythritol + ATP = 4-CDP-2-C-methyl-D-erythritol 2-phosphate + ADP + H(+) [RHEA:18437]
Step 4 of 6: 2-C-methyl-D-erythritol 2,4-cyclodiphosphate synthase (EC 4.6.1.12). Genes: ispF (E1263_38780, A0A4R4YKC6), ispF (E1263_07380, A0A4R4ZTQ0)
  4-CDP-2-C-methyl-D-erythritol 2-phosphate = 2-C-methyl-D-erythritol 2,4-cyclic diphosphate + CMP [RHEA:23864]
Step 5 of 6: (E)-4-hydroxy-3-methylbut-2-enyl-diphosphate synthase (flavodoxin) (EC 1.17.7.3). Genes: ispG (E1263_33290, A0A4R4YT43)
  (2E)-4-hydroxy-3-methylbut-2-enyl diphosphate + oxidized [flavodoxin] + H2O + 2 H(+) = 2-C-methyl-D-erythritol 2,4-cyclic diphosphate + reduced [flavodoxin] [RHEA:43604]
Step 6 of 6: 4-hydroxy-3-methylbut-2-enyl diphosphate reductase (EC 1.17.7.4). Genes: ispH (E1263_06370, A0A4R4ZTK0)
  isopentenyl diphosphate + 2 oxidized [2Fe-2S]-[ferredoxin] + H2O = (2E)-4-hydroxy-3-methylbut-2-enyl diphosphate + 2 reduced [2Fe-2S]-[ferredoxin] + 2 H(+) [RHEA:24488]
  dimethylallyl diphosphate + 2 oxidized [2Fe-2S]-[ferredoxin] + H2O = (2E)-4-hydroxy-3-methylbut-2-enyl diphosphate + 2 reduced [2Fe-2S]-[ferredoxin] + 2 H(+) [RHEA:24825]
Step 6 of 6: 4-hydroxy-3-methylbut-2-enyl diphosphate reductase (EC 1.17.7.4). Genes: ispH (E1263_39260, A0A4R4YJN7), ispH (E1263_14270, A0A4R4ZLG6)
  dimethylallyl diphosphate + 2 oxidized [2Fe-2S]-[ferredoxin] + H2O = (2E)-4-hydroxy-3-methylbut-2-enyl diphosphate + 2 reduced [2Fe-2S]-[ferredoxin] + 2 H(+) [RHEA:24825]
  isopentenyl diphosphate + 2 oxidized [2Fe-2S]-[ferredoxin] + H2O = (2E)-4-hydroxy-3-methylbut-2-enyl diphosphate + 2 reduced [2Fe-2S]-[ferredoxin] + 2 H(+) [RHEA:24488]
